Glutathione metabolism in Legionella antarctica

Class: Sulfur metabolism. Proteins placed by automatic annotation (unreviewed entries).

Member: glutathione gamma-glutamate hydrolase (EC 3.4.19.13); gamma-glutamyltransferase (EC 2.3.2.2). Genes: TUM19329_30860 (A0A6F8T7R9)
  glutathione + H2O = L-cysteinylglycine + L-glutamate [RHEA:28807]
  an N-terminal (5-L-glutamyl)-[peptide] + an alpha-amino acid = 5-L-glutamyl amino acid + an N-terminal L-alpha-aminoacyl-[peptide] [RHEA:23904]
  an S-substituted glutathione + H2O = an S-substituted L-cysteinylglycine + L-glutamate [RHEA:59468]
